Organism: Opisthorchis felineus. Proteins placed by automatic annotation (unreviewed entries).

Sub-pathway: creatine from L-arginine and glycine
Step 1 of 2: glycine amidinotransferase (EC 2.1.4.1). Genes: CRM22_004573 (A0A4S2M0U7)
  L-arginine + glycine = guanidinoacetate + L-ornithine [RHEA:13201]

Pathway: creatine biosynthesis (amine and polyamine biosynthesis) in Opisthorchis felineus.
